Organism: Leucobacter aridicollis. Proteins placed by automatic annotation (unreviewed entries).

Other members. Genes: lspA (BJ960_001348, A0A852R4T9)

Pathway: lipoprotein biosynthesis (signal peptide cleavage) (protein modification) in Leucobacter aridicollis.
